Molybdopterin biosynthesis in Mycobacterium shinjukuense

Class: Cofactor biosynthesis. Proteins placed by automatic annotation (unreviewed entries).

Member: molybdopterin molybdotransferase (EC 2.10.1.1). Genes: moeA1 (MSHI_01740, A0A7I7MJA6), MSHI_30040 (A0A7I7MS70)
  adenylyl-molybdopterin + molybdate = Mo-molybdopterin + AMP + H(+) [RHEA:35047]
Member: GTP 3',8-cyclase (EC 4.1.99.22). Genes: moaA2 (MSHI_00330, A0A7I7MJZ6)
  GTP + AH2 + S-adenosyl-L-methionine = (8S)-3',8-cyclo-7,8-dihydroguanosine 5'-triphosphate + 5'-deoxyadenosine + L-methionine + A + H(+) [RHEA:49576]
Member: cyclic pyranopterin monophosphate synthase (EC 4.6.1.17). Genes: moaC2 (MSHI_00280, A0A7I7MJU2)
  (8S)-3',8-cyclo-7,8-dihydroguanosine 5'-triphosphate = cyclic pyranopterin phosphate + diphosphate [RHEA:49580]
